Pathway: Aminoacyl-tRNA biosynthesis - Pseudomonas fakonensis
KEGG pathway pfak00970
Organism: Pseudomonas fakonensis (Prokaryotes > Bacteria > other Gammaproteobacteria > Pseudomonas)
The steps and any description are KEGG's general ones. This genome's genes are matched to them by orthology.
Class: Genetic Information Processing > Translation

[Reactions]
L-Tyrosine => L-Tyrosyl-tRNA(Tyr). ATP + L-Tyrosine + tRNA(Tyr) <=> AMP + Diphosphate + L-Tyrosyl-tRNA(Tyr) (R02918, EC 6.1.1.1). Catalysed by tyrosyl-tRNA synthetase: tyrS (KSS94_02470).
L-Alanine => L-Alanyl-tRNA. ATP + L-Alanine + tRNA(Ala) <=> AMP + Diphosphate + L-Alanyl-tRNA (R03038, EC 6.1.1.7). Catalysed by alanyl-tRNA synthetase: alaS (KSS94_19495).
L-Arginine => L-Arginyl-tRNA(Arg). ATP + L-Arginine + tRNA(Arg) <=> AMP + Diphosphate + L-Arginyl-tRNA(Arg) (R03646, EC 6.1.1.19). Catalysed by arginyl-tRNA synthetase: argS (KSS94_25385).
L-Asparaginyl-tRNA(Asn) => L-Aspartyl-tRNA(Asn). L-Asparaginyl-tRNA(Asn) + L-Glutamate + Orthophosphate + ADP <=> L-Aspartyl-tRNA(Asn) + L-Glutamine + ATP + H2O (R04212, EC 6.3.5.6). Catalysed by aspartyl-tRNA(Asn)/glutamyl-tRNA(Gln) amidotransferase subunit A: gatA (KSS94_22045); aspartyl-tRNA(Asn)/glutamyl-tRNA(Gln) amidotransferase subunit B: gatB (KSS94_22050); aspartyl-tRNA(Asn)/glutamyl-tRNA(Gln) amidotransferase subunit C: gatC (KSS94_22040).
L-Cysteine => L-Cysteinyl-tRNA(Cys). ATP + L-Cysteine + tRNA(Cys) <=> AMP + Diphosphate + L-Cysteinyl-tRNA(Cys) (R03650, EC 6.1.1.16). Catalysed by cysteinyl-tRNA synthetase: cysS (KSS94_11285).
L-Glutamine => Glutaminyl-tRNA. ATP + L-Glutamine + tRNA(Gln) <=> AMP + Diphosphate + Glutaminyl-tRNA (R03652, EC 6.1.1.18). Catalysed by glutaminyl-tRNA synthetase: KSS94_11280.
Glutaminyl-tRNA => L-Glutamyl-tRNA(Gln). Glutaminyl-tRNA + L-Glutamate + Orthophosphate + ADP <=> L-Glutamyl-tRNA(Gln) + L-Glutamine + ATP + H2O (R03905, EC 6.3.5.7). Catalysed by aspartyl-tRNA(Asn)/glutamyl-tRNA(Gln) amidotransferase subunit A: gatA; aspartyl-tRNA(Asn)/glutamyl-tRNA(Gln) amidotransferase subunit B: gatB; aspartyl-tRNA(Asn)/glutamyl-tRNA(Gln) amidotransferase subunit C: gatC.
Glycine => Glycyl-tRNA(Gly). ATP + Glycine + tRNA(Gly) <=> AMP + Diphosphate + Glycyl-tRNA(Gly) (R03654, EC 6.1.1.14). Catalysed by glycyl-tRNA synthetase alpha chain: glyQ (KSS94_00075); glycyl-tRNA synthetase beta chain: glyS (KSS94_00070).
L-Histidine => L-Histidyl-tRNA(His). ATP + L-Histidine + tRNA(His) <=> AMP + Diphosphate + L-Histidyl-tRNA(His) (R03655, EC 6.1.1.21). Catalysed by histidyl-tRNA synthetase: hisS (KSS94_22275).
L-Isoleucine => L-Isoleucyl-tRNA(Ile). ATP + L-Isoleucine + tRNA(Ile) <=> AMP + Diphosphate + L-Isoleucyl-tRNA(Ile) (R03656, EC 6.1.1.5). Catalysed by isoleucyl-tRNA synthetase: ileS (KSS94_04035).
L-Leucine => L-Leucyl-tRNA. ATP + L-Leucine + tRNA(Leu) <=> AMP + Diphosphate + L-Leucyl-tRNA (R03657, EC 6.1.1.4). Catalysed by leucyl-tRNA synthetase: leuS (KSS94_03250).
L-Lysine => L-Lysyl-tRNA. ATP + L-Lysine + tRNA(Lys) <=> AMP + Diphosphate + L-Lysyl-tRNA (R03658, EC 6.1.1.6). Catalysed by lysyl-tRNA synthetase, class II: lysS (KSS94_21175).
L-Methionine => L-Methionyl-tRNA. ATP + L-Methionine + tRNA(Met) <=> AMP + Diphosphate + L-Methionyl-tRNA (R03659, EC 6.1.1.10). Catalysed by methionyl-tRNA synthetase: metG (KSS94_05930).
L-Methionyl-tRNA + 10-Formyltetrahydrofolate <=> Tetrahydrofolate + N-Formylmethionyl-tRNA (R03940, EC 2.1.2.9). Catalysed by methionyl-tRNA formyltransferase: fmt (KSS94_00105).
L-Phenylalanine => L-Phenylalanyl-tRNA(Phe). ATP + L-Phenylalanine + tRNA(Phe) <=> AMP + Diphosphate + L-Phenylalanyl-tRNA(Phe) (R03660, EC 6.1.1.20). Catalysed by phenylalanyl-tRNA synthetase alpha chain: pheS (KSS94_17200); phenylalanyl-tRNA synthetase beta chain: pheT (KSS94_17195).
L-Proline => L-Prolyl-tRNA(Pro). ATP + L-Proline + tRNA(Pro) <=> AMP + Diphosphate + L-Prolyl-tRNA(Pro) (R03661, EC 6.1.1.15). Catalysed by prolyl-tRNA synthetase: KSS94_20550.
L-Serine => L-Seryl-tRNA(Ser). ATP + L-Serine + tRNA(Ser) <=> AMP + Diphosphate + L-Seryl-tRNA(Ser) (R03662, EC 6.1.1.11). Catalysed by seryl-tRNA synthetase: serS (KSS94_10915).
L-Threonine => L-Threonyl-tRNA(Thr). ATP + L-Threonine + tRNA(Thr) <=> AMP + Diphosphate + L-Threonyl-tRNA(Thr) (R03663, EC 6.1.1.3). Catalysed by threonyl-tRNA synthetase: thrS (KSS94_17220).
L-Tryptophan => L-Tryptophanyl-tRNA(Trp). ATP + L-Tryptophan + tRNA(Trp) <=> AMP + Diphosphate + L-Tryptophanyl-tRNA(Trp) (R03664, EC 6.1.1.2). Catalysed by tryptophanyl-tRNA synthetase: KSS94_04760.
L-Valine => L-Valyl-tRNA(Val). ATP + L-Valine + tRNA(Val) <=> AMP + Diphosphate + L-Valyl-tRNA(Val) (R03665, EC 6.1.1.9). Catalysed by valyl-tRNA synthetase: KSS94_21825.
L-Aspartate => L-Aspartyl-tRNA(Asp). tRNA(Asp) + L-Aspartate + ATP <=> L-Aspartyl-tRNA(Asp) + Diphosphate + AMP (R05577, EC 6.1.1.12). Catalysed by aspartyl-tRNA synthetase: aspS (KSS94_20510).
L-Glutamate => L-Glutamyl-tRNA(Glu). tRNA(Glu) + L-Glutamate + ATP <=> L-Glutamyl-tRNA(Glu) + Diphosphate + AMP (R05578, EC 6.1.1.17). Catalysed by glutamyl-tRNA synthetase: gltX (KSS94_07875).
L-Serine => L-Seryl-tRNA(Sec). ATP + L-Serine + tRNA(Sec) <=> AMP + Diphosphate + L-Seryl-tRNA(Sec) (R08218, EC 6.1.1.11). Catalysed by seryl-tRNA synthetase: serS.
L-Seryl-tRNA(Sec) => L-Selenocysteinyl-tRNA(Sec). L-Seryl-tRNA(Sec) + Selenophosphoric acid <=> L-Selenocysteinyl-tRNA(Sec) + Orthophosphate (R08219, EC 2.9.1.1). Catalysed by L-seryl-tRNA(Ser) seleniumtransferase: selA (KSS94_02785).

[Other genes on the map]
KSS94_07880: tRNA-Ala [K14218]
KSS94_07890: tRNA-Ala [K14218]
KSS94_07900: tRNA-Ala [K14218]
KSS94_00585: tRNA-Ala [K14218]
KSS94_02485: tRNA-Ala [K14218]
KSS94_03990: tRNA-Ala [K14218]
KSS94_06210: tRNA-Ala [K14218]
KSS94_17705: tRNA-Ala [K14218]
KSS94_23620: tRNA-Ala [K14218]
KSS94_19445: tRNA-Arg [K14219]
KSS94_09170: tRNA-Arg [K14219]
KSS94_19465: tRNA-Arg [K14219]
KSS94_19470: tRNA-Arg [K14219]
KSS94_19475: tRNA-Arg [K14219]
KSS94_26020: tRNA-Arg [K14219]
KSS94_04110: tRNA-Asn [K14220]
KSS94_07850: tRNA-Asn [K14220]
KSS94_06690: tRNA-Asp [K14221]
KSS94_08045: tRNA-Asp [K14221]
KSS94_08050: tRNA-Asp [K14221]
KSS94_08055: tRNA-Asp [K14221]
KSS94_11125: tRNA-Cys [K14222]
KSS94_09680: tRNA-Gln [K14223]
KSS94_23035: tRNA-Gln [K14223]
KSS94_07570: tRNA-Glu [K14224]
KSS94_07580: tRNA-Glu [K14224]
KSS94_07885: tRNA-Glu [K14224]
KSS94_07895: tRNA-Glu [K14224]
KSS94_07905: tRNA-Glu [K14224]
KSS94_07575: tRNA-Gly [K14225]
KSS94_07585: tRNA-Gly [K14225]
KSS94_07590: tRNA-Gly [K14225]
KSS94_17405: tRNA-Gly [K14225]
KSS94_02520: tRNA-Gly [K14225]
KSS94_05495: tRNA-Gly [K14225]
KSS94_09175: tRNA-His [K14226]
KSS94_09185: tRNA-His [K14226]
KSS94_00580: tRNA-Ile [K14227]
KSS94_02480: tRNA-Ile [K14227]
KSS94_03985: tRNA-Ile [K14227]
KSS94_06205: tRNA-Ile [K14227]
KSS94_17710: tRNA-Ile [K14227]
KSS94_23625: tRNA-Ile [K14227]
KSS94_24220: tRNA-Leu [K14228]
KSS94_24225: tRNA-Leu [K14228]
KSS94_09180: tRNA-Leu [K14228]
KSS94_03755: tRNA-Leu [K14228]
KSS94_22390: tRNA-Leu [K14228]
KSS94_11165: tRNA-Leu [K14228]
KSS94_04120: tRNA-Lys [K14229]
KSS94_20440: tRNA-Lys [K14229]
KSS94_03760: tRNA-Met [K14230]
KSS94_20565: tRNA-Met [K14230]
KSS94_20570: tRNA-Met [K14230]
KSS94_20575: tRNA-Met [K14230]
KSS94_02220: tRNA-Ile [K14230]
KSS94_23165: tRNA-Met [K14230]
KSS94_01635: tRNA-Phe [K14231]
KSS94_08445: tRNA-Pro [K14232]
KSS94_17180: tRNA-Pro [K14232]
KSS94_04115: tRNA-Pro [K14232]
KSS94_19480: tRNA-Ser [K14233]
KSS94_07380: tRNA-Ser [K14233]
KSS94_20360: tRNA-Ser [K14233]
KSS94_10965: tRNA-Ser [K14233]
KSS94_04170: tRNA-Thr [K14234]
KSS94_02525: tRNA-Thr [K14234]
KSS94_01575: tRNA-Thr [K14234]
KSS94_02535: tRNA-Trp [K14235]
KSS94_02515: tRNA-Tyr [K14236]
KSS94_06685: tRNA-Val [K14237]
KSS94_08040: tRNA-Val [K14237]
KSS94_17300: tRNA-Val [K14237]
KSS94_17305: tRNA-Val [K14237]
KSS94_02795: tRNA-Sec [K14238]
